A KEGG organism pathway
Organism: Pseudomonas poae (Prokaryotes > Bacteria > other Gammaproteobacteria > Pseudomonas)
Projected from a reference pathway through KEGG orthologs, so not all of it need apply to this organism.

Reactions
L-Methionine => S-Adenosyl-L-methionine. Orthophosphate + Diphosphate + S-Adenosyl-L-methionine <=> ATP + L-Methionine + H2O (R00177, EC 2.5.1.6). Catalysed by S-adenosylmethionine synthetase: H045_18865.
cis-beta-D-Glucosyl-2-hydroxycinnamate => cis-2-Hydroxycinnamate. cis-beta-D-Glucosyl-2-hydroxycinnamate + H2O <=> cis-2-Hydroxycinnamate + D-Glucose (R04998, EC 3.2.1.21). Catalysed by beta-glucosidase: H045_03735, H045_05610.
3-Dehydroshikimate => 3,5-Dehydroshikimate. 3-Dehydroshikimate + NADP+ <=> 3,5-Dehydroshikimate + NADPH + H+ (R12885, EC 1.1.1.25). Catalysed by shikimate dehydrogenase: H045_06180, aroE (H045_21235).

This pathway is Biosynthesis of various plant secondary metabolites - Pseudomonas poae.
KEGG pathway ppz00999
Class: Metabolism > Biosynthesis of other secondary metabolites
